Organism: Marchantia polymorpha
Source: MapMan bin assignment (PLAZA 5.0)

Genes assigned to this bin (1):
- Mapoly0055s0058

MapMan bin: Protein translocation > nucleus > nucleocytoplasmic transport > GTPase (Ran)
Identifier: 23.5.1.3
Parent bin: Protein translocation > nucleus > nucleocytoplasmic transport
